A KEGG organism pathway
Organism: Xanthobacter dioxanivorans (Prokaryotes > Bacteria > Alphaproteobacteria > Xanthobacter)
Derived from the reference map by orthology, which does not show that the pathway is active here.

Reaction sequence 1
1) L-Serine <=> O-Acetyl-L-serine. L-Serine + Acetyl-CoA <=> O-Acetyl-L-serine + CoA (R00586, EC 2.3.1.30). Catalysed by serine O-acetyltransferase: EZH22_01695, cysE (EZH22_17365).
2) O-Acetyl-L-serine + Hydrogen sulfide => L-Cysteine. O-Acetyl-L-serine + Hydrogen sulfide <=> L-Cysteine + Acetate (R00897, EC 2.5.1.47). Catalysed by cysteine synthase: cysK (EZH22_04270), EZH22_12260, EZH22_23130, EZH22_02275.

Reaction sequence 2 (genes listed for only part of it)
1) L-Aspartate => 4-Phospho-L-aspartate. ATP + L-Aspartate <=> ADP + 4-Phospho-L-aspartate (R00480, EC 2.7.2.4). Catalysed by aspartate kinase: EZH22_11165.
2) 4-Phospho-L-aspartate => L-Aspartate 4-semialdehyde. L-Aspartate 4-semialdehyde + Orthophosphate + NADP+ <=> 4-Phospho-L-aspartate + NADPH + H+ (R02291, EC 1.2.1.11). Catalysed by aspartate-semialdehyde dehydrogenase: EZH22_08725.
3) L-Aspartate 4-semialdehyde <=> L-Homoserine. L-Homoserine + NAD+ <=> L-Aspartate 4-semialdehyde + NADH + H+ (R01773, EC 1.1.1.3). Catalysed by homoserine dehydrogenase: EZH22_18090. Alternatively: L-Homoserine + NADP+ <=> L-Aspartate 4-semialdehyde + NADPH + H+ (R01775, EC 1.1.1.3). Catalysed by homoserine dehydrogenase: EZH22_18090.
4) L-Homoserine <=> O-Succinyl-L-homoserine. Reaction R01777. No gene is listed for this step.
5) O-Succinyl-L-homoserine => L-Cystathionine. Reaction R03260. No gene is listed for this step.
6) From the product of step 3: L-Homoserine => O-Phospho-L-homoserine. Reaction R01771. No gene is listed for this step.
7) O-Phospho-L-homoserine => L-Cystathionine. Reaction R13363. No gene is listed for this step.
8) L-Cystathionine => L-Homocysteine. L-Cystathionine + H2O <=> L-Homocysteine + Ammonia + Pyruvate (R01286, EC 4.4.1.13). Catalysed by cysteine-S-conjugate beta-lyase: metC (EZH22_00625), metC (EZH22_19815).
9) L-Homocysteine => L-Methionine. 5-Methyltetrahydrofolate + L-Homocysteine <=> Tetrahydrofolate + L-Methionine (R00946, EC 2.1.1.13). Catalysed by 5-methyltetrahydrofolate--homocysteine methyltransferase: metH (EZH22_10980).

Reaction sequence 3 (genes listed for only part of it)
1) L-Methionine => S-Adenosyl-L-methionine. Orthophosphate + Diphosphate + S-Adenosyl-L-methionine <=> ATP + L-Methionine + H2O (R00177, EC 2.5.1.6). Catalysed by S-adenosylmethionine synthetase: EZH22_07640.
2) S-Adenosyl-L-methionine => S-Adenosyl-L-homocysteine. Reaction R04858. No gene is listed for this step.
3) S-Adenosyl-L-homocysteine => L-Homocysteine. S-Adenosyl-L-homocysteine + H2O <=> Adenosine + L-Homocysteine (R00192, EC 3.13.2.1). Catalysed by adenosylhomocysteinase: EZH22_06255.
4) L-Serine + L-Homocysteine => L-Cystathionine. Reaction R01290. No gene is listed for this step.

Further reactions
  5'-Methylthioadenosine => 5-Methylthio-D-ribose. 5'-Methylthioadenosine + H2O <=> Adenine + 5-Methylthio-D-ribose (R01401, EC 3.2.2.9). Catalysed by adenosylhomocysteine nucleosidase: EZH22_11600.
  5'-Methylthioadenosine => S-Methyl-5-thio-D-ribose 1-phosphate. 5'-Methylthioadenosine + Orthophosphate <=> Adenine + S-Methyl-5-thio-D-ribose 1-phosphate (R01402, EC 2.4.2.28). Catalysed by purine-nucleoside/S-methyl-5'-thioadenosine phosphorylase / adenosine deaminase: pgeF (EZH22_09990).
  2,3-Diketo-5-methylthiopentyl-1-phosphate => 1,2-Dihydroxy-5-(methylthio)pent-1-en-3-one. 2,3-Diketo-5-methylthiopentyl-1-phosphate + H2O <=> 1,2-Dihydroxy-5-(methylthio)pent-1-en-3-one + Orthophosphate (R07395, EC 3.1.3.77). Catalysed by enolase-phosphatase E1: mtnC (EZH22_00075).
  S-Adenosyl-L-homocysteine => S-Ribosyl-L-homocysteine. S-Adenosyl-L-homocysteine + H2O <=> S-Ribosyl-L-homocysteine + Adenine (R00194, EC 3.2.2.9). Catalysed by adenosylhomocysteine nucleosidase: EZH22_11600.
  Methanethiol => L-Methionine. O-Acetyl-L-homoserine + Methanethiol <=> L-Methionine + Acetate (R00651, EC 2.5.1.49). Catalysed by O-acetylhomoserine (thiol)-lyase: EZH22_20975.
  S-Adenosyl-L-methionine => N-Acyl-L-homoserine lactone + 5'-Methylthioadenosine. Acyl-[acyl-carrier protein] + S-Adenosyl-L-methionine <=> Acyl-carrier protein + 5'-Methylthioadenosine + N-Acyl-L-homoserine lactone (R08940, EC 2.3.1.184). Catalysed by acyl homoserine lactone synthase: EZH22_29960.
  O-Acetyl-L-homoserine => L-Homocysteine. O-Acetyl-L-homoserine + Hydrogen sulfide <=> L-Homocysteine + Acetate (R01287, EC 2.5.1.49). Catalysed by O-acetylhomoserine (thiol)-lyase: EZH22_20975.
  O-Acetyl-L-homoserine => L-Homocysteine. O-Acetyl-L-homoserine + Thiosulfate + Thioredoxin + H+ <=> L-Homocysteine + Sulfite + Thioredoxin disulfide + Acetate (R02026). Catalysed by O-acetylhomoserine (thiol)-lyase: EZH22_20975.
  2-Oxobutanoate <=> (S)-2-Aminobutanoate. (S)-2-Aminobutanoate + 2-Oxoglutarate <=> 2-Oxobutanoate + L-Glutamate (R10991, EC 2.6.1.42). Catalysed by branched-chain amino acid aminotransferase: EZH22_11105, EZH22_19885.
  (S)-2-Aminobutanoate => gamma-L-Glutamyl-L-2-aminobutyrate. ATP + L-Glutamate + (S)-2-Aminobutanoate <=> ADP + Orthophosphate + gamma-L-Glutamyl-L-2-aminobutyrate (R10993, EC 6.3.2.2). Catalysed by glutamate---cysteine ligase: EZH22_22750.
  O-Succinyl-L-homoserine => L-Homocysteine. O-Succinyl-L-homoserine + Hydrogen sulfide <=> L-Homocysteine + Succinate (R01288, EC 2.5.1.-). Catalysed by O-succinylhomoserine sulfhydrylase: EZH22_03230.
  L-Cysteine <=> Pyruvate. L-Cysteine + H2O <=> Hydrogen sulfide + Pyruvate + Ammonia (R00782, EC 4.4.1.13, 4.4.1.28). Catalysed by cysteine-S-conjugate beta-lyase: metC; L-cysteine desulfidase: EZH22_02275.
  3-Sulfino-L-alanine => 3-Sulfinylpyruvate. 3-Sulfino-L-alanine + 2-Oxoglutarate <=> 3-Sulfinylpyruvate + L-Glutamate (R02619, EC 2.6.1.1). Catalysed by aspartate aminotransferase: EZH22_14795.
  Mercaptopyruvate => Pyruvate. Mercaptopyruvate + Thioredoxin <=> Hydrogen sulfide + Pyruvate + Thioredoxin disulfide (R03105, EC 2.8.1.2). Catalysed by thiosulfate/3-mercaptopyruvate sulfurtransferase: EZH22_04150, EZH22_13670, sseA (EZH22_23135), EZH22_27755, EZH22_29355.
  L-Cysteine <=> Mercaptopyruvate. L-Cysteine + 2-Oxoglutarate <=> Mercaptopyruvate + Glutamate (R00896, EC 2.6.1.1). Catalysed by aspartate aminotransferase: EZH22_14795.
  L-Cysteate <=> 3-Sulfopyruvate. L-Cysteate + 2-Oxoglutarate <=> 3-Sulfopyruvate + L-Glutamate (R02433, EC 2.6.1.1). Catalysed by aspartate aminotransferase: EZH22_14795.
  L-Cystine => Thiocysteine. L-Cystine + H2O <=> Pyruvate + Ammonia + Thiocysteine (R02408, EC 4.4.1.13). Catalysed by cysteine-S-conjugate beta-lyase: metC.
  L-Serine => Dehydroalanine. L-Serine <=> Dehydroalanine + H2O (R00590, EC 4.3.1.17). Catalysed by L-serine dehydratase: EZH22_09050.
  O-Phospho-L-serine <=> 3-Phosphonooxypyruvate. O-Phospho-L-serine + 2-Oxoglutarate <=> 3-Phosphonooxypyruvate + L-Glutamate (R04173, EC 2.6.1.52). Catalysed by phosphoserine aminotransferase: EZH22_01010.
  3-Phosphonooxypyruvate <=> 3-Phospho-D-glycerate. 3-Phospho-D-glycerate + NAD+ <=> 3-Phosphonooxypyruvate + NADH + H+ (R01513, EC 1.1.1.95). Catalysed by D-3-phosphoglycerate dehydrogenase / 2-oxoglutarate reductase: EZH22_01015, EZH22_23375, serA (EZH22_27085).
  O-Phospho-L-serine => L-Cysteine. O-Phospho-L-serine + Hydrogen sulfide <=> L-Cysteine + Orthophosphate (R07274, EC 2.5.1.47). Catalysed by cysteine synthase: cysK, EZH22_12260, EZH22_23130, EZH22_02275.
  (2R)-3-Sulfolactate <=> 3-Sulfopyruvate. (2R)-3-Sulfolactate + NAD+ <=> 3-Sulfopyruvate + NADH + H+ (R07136, EC 1.1.1.37). Catalysed by malate dehydrogenase: mdh (EZH22_03875), EZH22_17810.

Compounds on the reference map, across all species
S-Adenosyl-L-methionine; S-Adenosyl-L-homocysteine; Pyruvate; L-Alanine; L-Aspartate; Glutathione; Sulfate; L-Serine; L-Methionine; Sulfite; L-Cysteine; 2-Oxobutanoate; L-Homocysteine; 5'-Methylthioadenosine; 3-Phospho-D-glycerate; L-Homoserine; Hydrogen sulfide; Methanethiol; L-Aspartate 4-semialdehyde; L-Cystine; L-Cysteate; 3-Sulfino-L-alanine; D-Cysteine; Mercaptopyruvate; O-Acetyl-L-serine; O-Phospho-L-serine; O-Acetyl-L-homoserine; O-Succinyl-L-homoserine; S-Adenosylmethioninamine; 4-Methylthio-2-oxobutanoic acid; 1-Aminocyclopropane-1-carboxylate; L-Homocystine; Thiocysteine; Dehydroalanine; L-Cystathionine; (S)-2-Aminobutanoate; L-Methionine S-oxide; 4-Phospho-L-aspartate; 5-Methylthio-D-ribose; N-Formylmethionine; 3-Phosphonooxypyruvate; S-Inosyl-L-homocysteine; S-Ribosyl-L-homocysteine; S-Methyl-5-thio-D-ribose 1-phosphate; S-Methyl-5-thio-D-ribulose 1-phosphate; Nicotianamine; Aminoacyl-L-methionine; S-Glutathionyl-L-cysteine; 3-Sulfinylpyruvate; 3-Sulfopyruvate; 3-Mercaptolactate; S-Sulfo-L-cysteine; Ethylene; 3-(Methylthio)propanoate; Sulfur dioxide; 1-Deoxy-D-xylulose 5-phosphate; HSO3-; (S)-3-Sulfolactate; (2R)-3-Sulfolactate; 1,2-Dihydroxy-5-(methylthio)pent-1-en-3-one; 2,3-Diketo-5-methylthiopentyl-1-phosphate; 2-Hydroxy-3-keto-5-methylthiopentenyl-1-phosphate; N-Acyl-L-homoserine lactone; 5'-S-Methyl-5'-thioinosine; gamma-L-Glutamyl-L-2-aminobutyrate; Ophthalmate; S-Methyl-1-thio-D-xylulose 5-phosphate

This pathway is Cysteine and methionine metabolism - Xanthobacter dioxanivorans.
KEGG pathway xdi00270
Class: Metabolism > Amino acid metabolism

Cysteine and methionine are sulfur-containing amino acids. Cysteine is synthesized from serine through different pathways in different organism groups. In bacteria and plants, cysteine is converted from serine (via acetylserine) by transfer of hydrogen sulfide. In animals, methionine-derived homocysteine is used as sulfur source and its condensation product with serine (cystathionine) is converted to cysteine. Cysteine is metabolized to pyruvate in multiple routes. Methionine is an essential amino acid, which animals cannot synthesize. In bacteria and plants, methionine is synthesized from aspartate. S-Adenosylmethionine (SAM), synthesized from methionine and ATP, is a methyl group donor in many important transfer reactions including DNA methylation for regulation of gene expression. SAM may also be used to regenerate methionine in the methionine salvage pathway.

Modules complete in this genome
  Cysteine biosynthesis, serine => cysteine (M00021)

Related pathways
  Glycolysis / Gluconeogenesis; Alanine, aspartate and glutamate metabolism; Glycine, serine and threonine metabolism; Valine, leucine and isoleucine biosynthesis; Taurine and hypotaurine metabolism; Glutathione metabolism; Pyruvate metabolism; Propanoate metabolism; Pantothenate and CoA biosynthesis; Terpenoid backbone biosynthesis; Sulfur metabolism
